L-arginine degradation via ADI pathway in Streptococcus urinalis 2285-97

Class: Amino-acid degradation. Proteins placed by automatic annotation (unreviewed entries).

Sub-pathway: carbamoyl phosphate from L-arginine
Step 1 of 2: arginine deiminase (EC 3.5.3.6). Genes: arcA (STRUR_0022, G5KGC7)
  L-arginine + H2O = L-citrulline + NH4(+) [RHEA:19597]
